Clusters of the STRING functional association network
Organism: Sus scrofa

Mixed, incl. Myotubularin-like phosphatase domain, and PPP domain: PLPP6, C9orf43, XKR6, LRIT2, NT5DC2, DUSP21, LOC100627340, MTMR8, PPEF1, PUDP, LRIT1, FAM169A, PPM1M, FAM167A, MTMR6, LOC106510645, MTMR9, PPEF2, DUSP18
Mixed, incl. Myotubularin-like phosphatase domain, and Atypical dual specificity phosphatase, subfamily B: PLPP6, XKR6, NT5DC2, DUSP21, MTMR8, PUDP, PPM1M, FAM167A, MTMR6, LOC106510645, MTMR9, PPEF2, DUSP18
Mixed, incl. Geranylgeranyl diphosphate metabolic process, and PPP domain: PLPP6, NT5DC2, PUDP, PPM1M, PPEF2
Myotubularin-like phosphatase domain, and FAM167: XKR6, MTMR8, FAM167A, MTMR6, LOC106510645, MTMR9
Mixed, incl. Protein FAM169, and PPP domain: C9orf43, LRIT2, LOC100627340, PPEF1, LRIT1, FAM169A
Mixed, incl. Inositol biosynthetic process, and Noelin domain: OLFM2, SH3BGR, PIDD1, NATD1, ISYNA1
Mixed, incl. HSF1 activation, and Hs1/Cortactin: ATAT1, HSF1, PTMA, HSBP1, HDAC6, CTTN
Neurotransmitter-gated ion-channel transmembrane region, and Prosthetic group metabolic process: MOCS1, CHRNA3, GABRA5, GABRG1, CHRNA2, CHRNA1, CHRNG, MOCS2, GABRG2, GABRA1, GABRA6, HAP1, GABRA3, GABRA4, GABRR2, CHRNB3, GABRQ, ARHGEF9, CHRNA4, PLCL1, GABRR3, GABRP, GABRB1, GPHN, CHRNA6, CHRNA5, ANKRD66, ODAPH, TRAK2, CHRNB2, CHRNB1, GABRB3, GABRG3, GABRE, GABRB2, CHRNA7, CHRNB4, GABRD, GABRA2
GABA-A receptor complex, and Prosthetic group metabolic process: MOCS1, GABRA5, GABRG1, MOCS2, GABRG2, GABRA1, GABRA6, HAP1, GABRA3, GABRA4, GABRR2, GABRQ, ARHGEF9, PLCL1, GABRR3, GABRB1, GPHN, TRAK2, GABRB3, GABRG3, GABRE, GABRB2, GABRD, GABRA2
GABA-A receptor activity: GABRA5, GABRG1, GABRG2, GABRA1, GABRA6, HAP1, GABRA3, GABRA4, GABRQ, PLCL1, GABRB1, TRAK2, GABRB3, GABRG3, GABRE, GABRB2, GABRD
GABA-gated chloride ion channel activity, and Kinesin associated protein: GABRA5, GABRG1, GABRG2, GABRA1, GABRA4, PLCL1, GABRB1, TRAK2, GABRB3, GABRG3, GABRB2, GABRD
Cellular response to histamine: GABRG2, GABRA1, GABRB1, GABRB3, GABRB2
Acetylcholine-gated cation-selective channel activity: CHRNA3, CHRNA2, CHRNA1, CHRNG, CHRNB3, CHRNA4, CHRNA6, CHRNA5, CHRNB2, CHRNB1, CHRNA7, CHRNB4
Acetylcholine binding and downstream events: CHRNA2, CHRNB3, CHRNA4, CHRNA6, CHRNB2, CHRNA7
Mixed, incl. Neurotransmitter loading into synaptic vesicle, and Amine binding: MAPKBP1, DBH, SLC32A1, LOC100156142, DRD4, SLC17A6, F1SUX2_PIG, HTR3B, HTR2B, SLC6A3, PNMT, SLC6A4, SLC18A2, HTR1F, GLRA2, MAOB, HTR3A, HTR2C, SLC18A3, SLC17A8, HTR2A, CACNA1F, DRD2, LOC100624700, LOC110259471, PPP1R1B, SLC17A7, COMT, SLC18A1
Mixed, incl. Neurotransmitter loading into synaptic vesicle, and Dopamine catabolic process: DBH, SLC32A1, DRD4, SLC17A6, SLC6A3, PNMT, SLC6A4, SLC18A2, MAOB, SLC18A3, SLC17A8, DRD2, PPP1R1B, SLC17A7, COMT, SLC18A1
Mixed, incl. Catecholamine biosynthesis, and Catecholamine metabolism: DBH, DRD4, PNMT, SLC6A4, MAOB, COMT
Neurotransmitter loading into synaptic vesicle: SLC32A1, SLC17A6, SLC18A2, SLC18A3, SLC17A7
Serotonin receptor complex, and 5-hydroxytryptamine 3 receptor: LOC100156142, HTR3B, HTR2B, HTR3A, HTR2C, HTR2A, CACNA1F
Ionotropic glutamate receptor complex, and Trafficking of GluR2-containing AMPA receptors: RASGRF1, GRIK5, GRIN2D, CACNG8, C1orf87, GRIK2, OLFM3, GRIP2, GRIK4, GRIA4, CACNG7, GRIN3B, GRIN2C, GRIK1, GRIA3, TSPAN7, CACNG4, GRIN2B, GRIA1, RASGRF2, AVPI1, CACNG2, SHISA9, BTBD6, GRIA2, GRIK3, SHISA7, CACNG5, CACNG3, GRIN1, RASGRP3, PICK1, GRIN2A, GRIN3A, GRIP1, DLG4
Ionotropic glutamate receptor complex, and Ras-like guanine nucleotide exchange factor: RASGRF1, GRIK5, GRIN2D, CACNG8, GRIK2, OLFM3, GRIK4, GRIA4, CACNG7, GRIN3B, GRIN2C, GRIK1, GRIA3, CACNG4, GRIN2B, GRIA1, RASGRF2, AVPI1, CACNG2, GRIA2, GRIK3, SHISA7, CACNG5, CACNG3, GRIN1, RASGRP3, GRIN2A, GRIN3A, DLG4
Ionotropic glutamate receptor, and Receptor diffusion trapping: GRIK5, GRIN2D, CACNG8, GRIK2, GRIK4, GRIA4, GRIN3B, GRIN2C, GRIK1, GRIA3, CACNG4, GRIN2B, GRIA1, CACNG2, GRIA2, GRIK3, SHISA7, GRIN1, GRIN2A, GRIN3A, DLG4
Ionotropic glutamate receptor, and Receptor diffusion trapping: GRIN2D, CACNG8, GRIA4, GRIN3B, GRIN2C, GRIA3, CACNG4, GRIN2B, GRIA1, CACNG2, GRIA2, GRIN1, GRIN2A, GRIN3A, DLG4
Assembly and cell surface presentation of NMDA receptors: GRIN2D, GRIN2B, GRIN1, GRIN2A, DLG4
AMPA glutamate receptor activity: GRIA4, GRIA3, GRIA1, CACNG2, GRIA2
Kainate selective glutamate receptor complex, and Activation of Na-permeable kainate receptors: GRIK5, GRIK2, GRIK4, GRIK1, GRIK3
Neurotransmitter receptor transport, postsynaptic endosome to lysosome, and Ras guanine-nucleotide exchange factor, conserved site: RASGRF1, RASGRF2, CACNG5, CACNG3, RASGRP3
Glutamate receptor-interacting protein 1/2, and Iodide peroxidase activity: GRIP2, TSPAN7, BTBD6, PICK1, GRIP1
Mixed, incl. RNA exonuclease REXO1/REXO3/REXO4-like, and tRNA 3-trailer cleavage, endonucleolytic: HELZ2, AEN, EXOG, ELAC2, ELAC1, RIOX2, REXO5, REXO1, ZMAT3, DIP2B, REXO2
Neurexins and neuroligins, and Neurexophilin: CARMIL3, RORA, DLGAP4, NLGN1, F1RQP6_PIG, HOMER3, NXPH1, DLGAP2, CASKIN1, LOC100624109, HOMER1, SHANK2, EPB41L5, NLGN3, LRRTM2, LOC100624109-2, DLGAP3, NXPH4, BEGAIN, EPB41L3, SHANK3, GRM1, HOMER2, CBLN1, LRRC7, ZC2HC1A, NRXN1, NRXN3, SHANK1, NRXN2
Neurexins and neuroligins, and Caskin, C-terminal: DLGAP4, NLGN1, F1RQP6_PIG, NXPH1, DLGAP2, CASKIN1, LOC100624109, SHANK2, EPB41L5, NLGN3, LRRTM2, LOC100624109-2, DLGAP3, BEGAIN, EPB41L3, SHANK3, NRXN1, NRXN3, SHANK1, NRXN2
Mixed, incl. Postsynaptic membrane assembly, and Putative band 4.1 homologues binding motif: NLGN1, F1RQP6_PIG, NXPH1, LOC100624109, EPB41L5, NLGN3, LRRTM2, LOC100624109-2, EPB41L3, NRXN1, NRXN3, NRXN2
Postsynaptic membrane assembly, and Putative band 4.1 homologues binding motif: NLGN1, NLGN3, LOC100624109-2, NRXN1, NRXN3, NRXN2
tRNA 3-trailer cleavage, endonucleolytic, and RNA exonuclease 1-like, exonuclease domain: EXOG, ELAC2, ELAC1, REXO5, REXO1, REXO2
N-terminal or F0 domain of Talin-head FERM, and SAPAP family: DLGAP2, SHANK2, DLGAP3, SHANK3, SHANK1
Homer family, and Metabotropic glutamate receptor, Homer-binding domain: RORA, HOMER3, HOMER1, GRM1, HOMER2
Mixed, incl. Dopamine Neurotransmitter Release Cycle, and Receptor-type tyrosine-protein phosphatases: SYT1, STXBP3, SYT2, RAB3A, PPFIA4, APBA1, PTPRS, PTPRF, PPFIA3, LRRC4B, LOC100525027, LIN7A, BASP1, UNC13A, PPFIA1, LIN7B, S100A13, RTKN, PPFIBP2, UNC13C, RAB3D, SCRN1, TEAD3, RPH3A, RIMS1, TSPOAP1, UNC13B, LIN7C, SGIP1, CASK, RIMS2
Receptor-type tyrosine-protein phosphatases, and Protein lin-7: PPFIA4, APBA1, PTPRS, PTPRF, PPFIA3, LRRC4B, LIN7A, PPFIA1, LIN7B, RTKN, PPFIBP2, TEAD3, RIMS1, TSPOAP1, LIN7C, CASK
Mixed, incl. Protein lin-7, and RIMS-binding protein, third SH3 domain: APBA1, LIN7A, RIMS1, TSPOAP1, LIN7C, CASK
Receptor-type tyrosine-protein phosphatases: PTPRS, PTPRF, PPFIA3, LRRC4B, PPFIA1, PPFIBP2
